NAD(+) biosynthesis in Pseudomonas tritici

Class: Cofactor biosynthesis. Proteins placed by automatic annotation (unreviewed entries).

Sub-pathway: iminoaspartate from L-aspartate (oxidase route)
Step 1 of 1: L-aspartate oxidase (EC 1.4.3.16). Genes: nadB (HU722_0008290, A0A8H9YYP6)
  L-aspartate + O2 = iminosuccinate + H2O2 [RHEA:25876]

Sub-pathway: nicotinate D-ribonucleotide from nicotinate
Step 1 of 1: nicotinate phosphoribosyltransferase (EC 6.3.4.21). Genes: pncB (HU722_0012400, A0A8H9Z3Q3), pncB (HU722_0003650, A0A8I0CUZ5)
  5-phospho-alpha-D-ribose 1-diphosphate + nicotinate + ATP + H2O = nicotinate beta-D-ribonucleotide + ADP + phosphate + diphosphate [RHEA:36163]

Sub-pathway: quinolinate from L-kynurenine
Step 2 of 3: kynureninase (EC 3.7.1.3). Genes: kynU (HU722_0024710, A0A8H9Z1E0)
  3-hydroxy-L-kynurenine + H2O = 3-hydroxyanthranilate + L-alanine + H(+) [RHEA:25143]
  L-kynurenine + H2O = anthranilate + L-alanine + H(+) [RHEA:16813]
Step 3 of 3: 3-hydroxyanthranilate 3,4-dioxygenase (EC 1.13.11.6). Genes: nbaC (HU722_0015025, A0A8H9YW74)
  3-hydroxyanthranilate + O2 = (2Z,4Z)-2-amino-3-carboxymuconate 6-semialdehyde [RHEA:17953]

Sub-pathway: quinolinate from iminoaspartate
Step 1 of 1: quinolinate synthase (EC 2.5.1.72). Genes: nadA (HU722_0023380, A0A8H9YK29)
  iminosuccinate + dihydroxyacetone phosphate = quinolinate + phosphate + 2 H2O + H(+) [RHEA:25888]

Sub-pathway: nicotinate D-ribonucleotide from quinolinate
Step 1 of 1: nicotinate-nucleotide diphosphorylase (carboxylating) (EC 2.4.2.19). Genes: nadC (HU722_0005205, A0A8F5AE74)
  nicotinate beta-D-ribonucleotide + CO2 + diphosphate = quinolinate + 5-phospho-alpha-D-ribose 1-diphosphate + 2 H(+) [RHEA:12733]

Sub-pathway: deamido-NAD(+) from nicotinate D-ribonucleotide
Step 1 of 1: nicotinate-nucleotide adenylyltransferase (EC 2.7.7.18). Genes: nadD (HU722_0026050, A0A8I0CW33)
  nicotinate beta-D-ribonucleotide + ATP + H(+) = deamido-NAD(+) + diphosphate [RHEA:22860]

Sub-pathway: NAD(+) from deamido-NAD(+) (ammonia route)
Step 1 of 1: NAD(+) synthase (EC 6.3.1.5). Genes: nadE (HU722_0012405, A0A8H9Z2W9), nadE (HU722_0003645, A0A8I0CVF9)
  deamido-NAD(+) + NH4(+) + ATP = AMP + diphosphate + NAD(+) + H(+) [RHEA:21188]
